# Cell cycle organisation > mitosis and meiosis > meiotic recombination > meiotic crossover > class I interference-sensitive crossover pathway > SHOC1-PTD heterodimer > endonuclease component SHOC1/ZIP2

Organism: Zostera marina
Source: MapMan bin assignment (PLAZA 5.0)

Genes assigned to this bin (1):
- Zosma06g30330

Identifier: 13.3.5.5.1.4.2
Parent bin: Cell cycle organisation > mitosis and meiosis > meiotic recombination > meiotic crossover > class I interference-sensitive crossover pathway > SHOC1-PTD heterodimer
